Sulfur metabolism - Rhizobium rhizogenes K84
KEGG pathway ara00920
Organism: Rhizobium rhizogenes K84 (Prokaryotes > Bacteria > Alphaproteobacteria > Rhizobium)
The steps and any description are KEGG's general ones. This genome's genes are matched to them by orthology.
Class: Metabolism > Energy metabolism

Cysteine biosynthesis, serine => cysteine (module M00021, complete in this genome)
Step 1: L-Serine => O-Acetyl-L-serine. L-Serine + Acetyl-CoA <=> O-Acetyl-L-serine + CoA (R00586, EC 2.3.1.30). Catalysed by serine O-acetyltransferase: cysE (Arad_12452), cysE1 (Arad_2206), cysE2 (Arad_3906).
Step 2: O-Acetyl-L-serine + Hydrogen sulfide => L-Cysteine. O-Acetyl-L-serine + Hydrogen sulfide <=> L-Cysteine + Acetate (R00897, EC 2.5.1.47). Catalysed by cysteine synthase: cysK1 (Arad_0552), Arad_12357, Arad_12456, cysK2 (Arad_2081).

Further reactions
- Sulfate <=> Adenylyl sulfate. ATP + Sulfate <=> Diphosphate + Adenylyl sulfate (R00529, EC 2.7.7.4). Catalysed by sulfate adenylyltransferase subunit 1: cysN (Arad_1342); sulfate adenylyltransferase subunit 2: cysD (Arad_1343).
- 3'-Phosphoadenylyl sulfate => Sulfite. Thioredoxin + 3'-Phosphoadenylyl sulfate <=> Thioredoxin disulfide + Sulfite + Adenosine 3',5'-bisphosphate (R02021, EC 1.8.4.8). Catalysed by phosphoadenosine phosphosulfate reductase: cysH (Arad_1345).
- Sulfite <=> Hydrogen sulfide. Hydrogen sulfide + 3 NADP+ + 3 H2O <=> Sulfite + 3 NADPH + 3 H+ (R00858, EC 1.8.1.2). Catalysed by sulfite reductase (NADPH) hemoprotein beta-component: cysI (Arad_2279).
- 3-(Methylthio)propanoyl-CoA => 3-(Methylthio)acryloyl-CoA. 3-(Methylthio)propanoyl-CoA + Acceptor <=> 3-(Methylthio)acryloyl-CoA + Reduced acceptor (R11130, EC 1.3.99.41). Catalysed by 3-(methylsulfanyl)propanoyl-CoA dehydrogenase: acd1 (Arad_0813), Arad_1187.
- S,S-Dimethyl-beta-propiothetin <=> Dimethyl sulfide + Acrylic acid (R02574, EC 4.4.1.3). Catalysed by dimethylpropiothetin dethiomethylase: Arad_2796.
- 3'-Phosphoadenylyl sulfate => Adenylyl sulfate. 3'-Phosphoadenylyl sulfate + H2O <=> Adenylyl sulfate + Orthophosphate (R00508, EC 3.1.3.7). Catalysed by 3'(2'), 5'-bisphosphate nucleotidase: pssB (Arad_3497).
- O-Succinyl-L-homoserine + Hydrogen sulfide => Succinate + L-Homocysteine. O-Succinyl-L-homoserine + Hydrogen sulfide <=> L-Homocysteine + Succinate (R01288, EC 2.5.1.-). Catalysed by O-succinylhomoserine sulfhydrylase: metZ (Arad_0780).
- Thiosulfate => Sulfite. Thiosulfate + Cyanide ion <=> Sulfite + Thiocyanate (R01931, EC 2.8.1.1). Catalysed by thiosulfate/3-mercaptopyruvate sulfurtransferase: sseA (Arad_2078).
- L-Homoserine => O-Succinyl-L-homoserine. Succinyl-CoA + L-Homoserine <=> CoA + O-Succinyl-L-homoserine (R01777, EC 2.3.1.46). Catalysed by homoserine O-succinyltransferase/O-acetyltransferase: metA (Arad_4643).
- Alkanesulfonate => Sulfite. Alkanesulfonate + Reduced FMN + Oxygen <=> Aldehyde + FMN + Sulfite + H2O (R07210, EC 1.14.14.5). Catalysed by FMN reductase: Arad_7170, Arad_8864; alkanesulfonate monooxygenase: Arad_12438, ssuD (Arad_2722), ssuD (Arad_7644), ssuD (Arad_8115), Arad_8153.
- Dimethyl sulfone => Methanesulfonic acid. Dimethyl sulfone + 2 Reduced FMN + 2 Oxygen <=> Methanesulfonic acid + Formaldehyde + 2 FMN + 2 H2O (R10203, EC 1.14.14.35). Catalysed by dimethylsulfone monooxygenase: ssuD (Arad_9713).
- Methanesulfonic acid => Sulfite. Methanesulfonic acid + Reduced FMN + Oxygen <=> FMN + Sulfite + H2O + Formaldehyde (R10206, EC 1.14.14.34, 1.14.14.5). Catalysed by FMN reductase: Arad_7170, Arad_8864; alkanesulfonate monooxygenase: Arad_12438, ssuD, Arad_8153.

Other genes on the map
- Arad_9469: sulfate uptake ABC transporter [K23163]
- cysT (Arad_9470): sulfate ABC transporter, permease protein CysT [K02046]
- cysW (Arad_9472): sulfate ABC transporter, permease protein CysW [K02047]
- Arad_9473: sulfate uptake ABC transporter [K02045; EC 7.3.2.3]
- tauA (Arad_3606): taurine ABC transporter, periplasmic binding protein [K15551]
- tauC (Arad_3608): taurine uptake ABC transporter [K15552]
- tauB (Arad_3607): taurine uptake ABC transporter [K10831; EC 7.6.2.7]
- Arad_14001: ABC transporter substrate binding protein (nitrate/sulfonate) [K15553]
- Arad_14204: ABC transporter substrate binding protein (nitrate/sulfonate) [K15553]
- Arad_2723: aliphatic sulfonate substrate binding component of ABC transporter [K15553]
- Arad_4532: amino acid ABC transporter [K15553]
- Arad_7005: ABC-type nitrate/sulfonate/bicarbonate transport system protein, periplasmic component (substrate binding protein) [K15553]
- Arad_7708: sulfate ester transport system substrate [K15553]
- Arad_8081: amino acid ABC transporter [K15553]
- Arad_8114: ABC transporter [K15553]
- Arad_8118: aliphatic sulfonate substrate binding component of ABC transporter [K15553]
- Arad_8521: amino acid ABC transporter [K15553]
- Arad_8923: ABC transporter substrate-binding protein [K15553]
- Arad_14002: ABC transporter permease (nitrate/sulfonate) [K15554]
- Arad_14202: ABC transporter permease protein (nitrate/sulfonates) [K15554]
- Arad_2721: aliphatic sulphonate ABC transporter [K15554]
- Arad_4530: amino acid ABC transporter [K15554]
- nrtB (Arad_7006): nitrate ABC transporter [K15554]
- Arad_7710: aliphatic sulphonate ABC transporter [K15554]
- tauC (Arad_7711): taurine uptake ABC transporter [K15554]
- Arad_8080: amino acid ABC transporter [K15554]
- Arad_8116: aliphatic sulphonate ABC transporter [K15554]
- Arad_8523: amino acid ABC transporter [K15554]
- Arad_8920: amino acid ABC transporter [K15554]
- Arad_14003: ABC transporter ATP-binding protein (nitrate/sulfonate) [K15555; EC 7.6.2.14]
- Arad_14203: ABC transporter ATP-binding protein (nitrate/sulfonates) [K15555; EC 7.6.2.14]
- Arad_2720: aliphatic sulphonate ABC transporter [K15555; EC 7.6.2.14]
- Arad_4531: amino acid ABC transporter [K15555; EC 7.6.2.14]
- Arad_7007: aliphatic sulphonate ABC transporter [K15555; EC 7.6.2.14]
- Arad_7706: aliphatic sulphonate ABC transporter [K15555; EC 7.6.2.14]
- Arad_8079: amino acid ABC transporter [K15555; EC 7.6.2.14]
- Arad_8117: aliphatic sulphonate ABC transporter [K15555; EC 7.6.2.14]
- Arad_8522: amino acid ABC transporter [K15555; EC 7.6.2.14]
- tauB (Arad_8921): taurine uptake ABC transporter [K15555; EC 7.6.2.14]

Modules complete in this genome
- Cysteine biosynthesis, serine => cysteine (M00021)
